Organism: Phalaenopsis equestris
Source: PlantRegMap

Genes with the motif in their promoter (164):
PEQU_28293, PEQU_22860, PEQU_11639, PEQU_26354, PEQU_28892, PEQU_20536, PEQU_04599, PEQU_36893, PEQU_05284, PEQU_35377, PEQU_36842, PEQU_31403, PEQU_07719, PEQU_04218, PEQU_32567, PEQU_39467, PEQU_15697, PEQU_37069, PEQU_21495, PEQU_37044, PEQU_11909, PEQU_05304, PEQU_14083, PEQU_18524, PEQU_23323,
PEQU_07533, PEQU_05611, PEQU_18397, PEQU_03114, PEQU_04381, PEQU_03568, PEQU_30335, PEQU_16702, PEQU_18348, PEQU_04648, PEQU_12692, PEQU_11469, PEQU_26652, PEQU_03611, PEQU_30547, PEQU_33929, PEQU_14080, PEQU_26413, PEQU_00784, PEQU_35430, PEQU_31389, PEQU_24669, PEQU_19238, PEQU_16351, PEQU_19654,
PEQU_39340, PEQU_36452, PEQU_14317, PEQU_05073, PEQU_14086, PEQU_09141, PEQU_25755, PEQU_33799, PEQU_14078, PEQU_39761, PEQU_05612, PEQU_12175, PEQU_20829, PEQU_39692, PEQU_36125, PEQU_06094, PEQU_06426, PEQU_12382, PEQU_31375, PEQU_05992, PEQU_05888, PEQU_36110, PEQU_32506, PEQU_38828, PEQU_15995,
PEQU_07816, PEQU_07873, PEQU_07600, PEQU_09139, PEQU_24769, PEQU_35042, PEQU_03393, PEQU_25114, PEQU_00264, PEQU_18935, PEQU_07867, PEQU_17445, PEQU_00676, PEQU_26640, PEQU_28816, PEQU_09092, PEQU_18695, PEQU_31321, PEQU_18256, PEQU_01444, PEQU_08678, PEQU_13462, PEQU_35676, PEQU_12923, PEQU_02873,
PEQU_33467, PEQU_32136, PEQU_28660, PEQU_06085, PEQU_22942, PEQU_34835, PEQU_35354, PEQU_22428, PEQU_26737, PEQU_26491, PEQU_03436, PEQU_03552, PEQU_41775, PEQU_18376, PEQU_34273, PEQU_14318, PEQU_08008, PEQU_00041, PEQU_05974, PEQU_39942, PEQU_26176, PEQU_30217, PEQU_27430, PEQU_41948, PEQU_37811,
PEQU_12209, PEQU_08402, PEQU_18736, PEQU_28246, PEQU_08635, PEQU_10578, PEQU_32479, PEQU_21904, PEQU_06648, PEQU_19650, PEQU_16535, PEQU_22587, PEQU_31200, PEQU_03377, PEQU_04681, PEQU_37220, PEQU_11503, PEQU_26155, PEQU_27086, PEQU_14717, PEQU_42059, PEQU_12214, PEQU_37346, PEQU_21759, PEQU_05607,
PEQU_27694, PEQU_08752, PEQU_28912, PEQU_17922, PEQU_06525, PEQU_07863, PEQU_13290, PEQU_41575, PEQU_11348, PEQU_15833, PEQU_15257, PEQU_00127, PEQU_07231, PEQU_33132

Regulon: PEQU_22492 targets
